Fatty acid beta-oxidation in Sphingobacterium deserti

Class: Lipid metabolism. Proteins placed by automatic annotation (unreviewed entries).

Member: 3-hydroxyacyl-CoA dehydrogenase (EC 1.1.1.35). Genes: DI53_1312 (A0A0B8T1H0), DI53_0147 (A0A0B8T3C9)
  a (3S)-3-hydroxyacyl-CoA + NAD(+) = a 3-oxoacyl-CoA + NADH + H(+) [RHEA:22432]
